Organism: Malus domestica
Source: MapMan bin assignment (PLAZA 5.0)

Genes assigned to this bin (1):
- MD01G1017700

MapMan bin: Multi-process regulation > Programmed Cell Death (PCD) system > CPR5-CKI signalling pathway > regulatory nucleoporin (CPR5)
Identifier: 27.2.9.1
Parent bin: Multi-process regulation > Programmed Cell Death (PCD) system > CPR5-CKI signalling pathway
